Mycolic acid biosynthesis - Qipengyuania spongiae
KEGG pathway qsp00074
Organism: Qipengyuania spongiae (Prokaryotes > Bacteria > Alphaproteobacteria > Qipengyuania)
Genes are placed on KEGG's reference pathway by orthology. The organism may not use every step.
Class: Metabolism > Lipid metabolism

Mycolic acids are alpha-alkyl, beta-hydroxy long-chain fatty acids, which are essential components of the cell walls of mycobacteria and related bacteria such as Nocardia and Rhodococcus. The structures of mycolic acids are composed of a meromycolic chain and an alpha-branch. Functional groups and carbon chain lengths vary depending on the genus, species and strain levels of bacteria. Corynebacteria also synthesize mycolic acids, called corynomycolic acids, which are shorter and less modified than mycobacterial mycolic acids. In mycobacteria, the biosynthetic pathway starts with de novo synthesis and elongation of fatty acids by FAS I and FAS II, respectively. FAS II products undergo further elongation, desaturation and modification to produce meromycolic acids, while carboxylation of very-long-chain acyl-CoA further elongated by FAS I yields carboxyacyl-CoA (alpha-branch). Mycolic beta-ketoester formed by condensation of the activated meromycolic chain and the carboxylated acyl chain, upon reduction, leads to the mature mycolate, TMM (trehalose monomycolate). Mycolyltransferase (Ag85) then catalyzes the transfer of a mycolate from TMM to the cell wall arabinogalactan and to other TMMs to form mAGP and TDM (trehalose dimycolate), respectively.

Reactions
Malonyl-CoA + Acyl-carrier protein => Malonyl-[acyl-carrier protein]. Malonyl-CoA + Acyl-carrier protein <=> CoA + Malonyl-[acyl-carrier protein] (R01626, EC 2.3.1.39). Catalysed by [acyl-carrier-protein] S-malonyltransferase: fabD (L1F33_10610).
Apo-[acyl-carrier protein] => Acyl-carrier protein. CoA + Apo-[acyl-carrier protein] <=> Adenosine 3',5'-bisphosphate + Acyl-carrier protein (R01625, EC 2.7.8.7). Catalysed by holo-[acyl-carrier protein] synthase: acpS (L1F33_09315).

Other genes on the map
L1F33_04060: acyl carrier protein [K02078]
L1F33_10020: acyl carrier protein [K02078]
L1F33_12240: phosphopantetheine-binding protein [K02078]
